Amino Acid Metabolism in Roseiflexus castenholzii DSM 13941
Subsystem of EMBL GEMs Roseiflexus castenholzii DSM 13941, a genome-scale metabolic model of Roseiflexus castenholzii DSM 13941. It holds 5 reactions and 5 genes.
The model file names no subsystems; reactions are grouped by the subsystem or pathway that their identifiers have in BiGG, VMH, KEGG or MetaCyc, so a group may be only a fragment of its pathway.

- L-Alanine + H2O + NAD+ => H+ + NADH + Ammonium + Pyruvate in the cytosol. L-alanine dehydrogenase (EC 1.4.1.1), encoded by WP_012122234.1.
- LL-2,6-Diaminoheptanedioate + 2-Oxoglutarate => L-Glutamate + H+ + H2O + 2,3,4,5-Tetrahydrodipicolinate in the cytosol. LL-diaminopimelate aminotransferase (EC 2.6.1.83), no gene assigned.
- N2-Acetyl-L-ornithine + L-Glutamate <=> N-Acetyl-L-glutamate + Ornithine in the cytosol. Ornithine transacetylase (EC 2.3.1.35), encoded by WP_012120534.1 or WP_012121829.1 or WP_012122542.1.
- ATP + CoA + 4-Hydroxyphenylacetate => AMP + Diphosphate + 4 Hydroxyphenylacetyl CoA C29H42N7O18P3S in the cytosol. Phenylacetate-CoA ligase (hydroxyphenylacetate) (EC 6.2.1.-), encoded by WP_012119101.1.
- L-Homoserine + O-Phospho-L-serine => O-Phospho-L-homoserine + L-Serine in the cytosol. Phosphoserine:homoserine phosphotransferase, no gene assigned.